Pathway: Monobactam biosynthesis - Paraburkholderia atlantica CCGE1002
KEGG pathway bge00261
Organism: Paraburkholderia atlantica CCGE1002 (Prokaryotes > Bacteria > Betaproteobacteria > Paraburkholderia)
Projected from a reference pathway through KEGG orthologs, so not all of it need apply to this organism.
Class: Metabolism > Biosynthesis of other secondary metabolites

[Reactions]
- L-Aspartate => 4-Phospho-L-aspartate. ATP + L-Aspartate <=> ADP + 4-Phospho-L-aspartate (R00480, EC 2.7.2.4). Catalysed by aspartate kinase: BC1002_1819.
- Sulfate => Adenylyl sulfate. ATP + Sulfate <=> Diphosphate + Adenylyl sulfate (R00529, EC 2.7.7.4). Catalysed by sulfate adenylyltransferase subunit 1: BC1002_0697; sulfate adenylyltransferase subunit 2: BC1002_0696.
- Pyruvate + L-Aspartate 4-semialdehyde => (2S,4S)-4-Hydroxy-2,3,4,5-tetrahydrodipicolinate. L-Aspartate 4-semialdehyde + Pyruvate <=> (2S,4S)-4-Hydroxy-2,3,4,5-tetrahydrodipicolinate + H2O (R10147, EC 4.3.3.7). Catalysed by 4-hydroxy-tetrahydrodipicolinate synthase: BC1002_3496, BC1002_4155, BC1002_6346, BC1002_1860.
- (2S,4S)-4-Hydroxy-2,3,4,5-tetrahydrodipicolinate => 2,3,4,5-Tetrahydrodipicolinate. 2,3,4,5-Tetrahydrodipicolinate + NAD+ + H2O <=> (2S,4S)-4-Hydroxy-2,3,4,5-tetrahydrodipicolinate + NADH + H+ (R04198, EC 1.17.1.8). Catalysed by 4-hydroxy-tetrahydrodipicolinate reductase: BC1002_2645.
- (2S,4S)-4-Hydroxy-2,3,4,5-tetrahydrodipicolinate => 2,3,4,5-Tetrahydrodipicolinate. 2,3,4,5-Tetrahydrodipicolinate + NADP+ + H2O <=> (2S,4S)-4-Hydroxy-2,3,4,5-tetrahydrodipicolinate + NADPH + H+ (R04199, EC 1.17.1.8). Catalysed by 4-hydroxy-tetrahydrodipicolinate reductase: BC1002_2645.

[Other genes on the map]
- BC1002_5207: aspartate-semialdehyde dehydrogenase [K00133; EC 1.2.1.11]
